Glycerophospholipid metabolism in Pararobbsia alpina

Class: Membrane lipid metabolism. Proteins placed by automatic annotation (unreviewed entries).

Member: glycerol-3-phosphate dehydrogenase [NAD(P)(+)] (EC 1.1.1.94); glycerol-3-phosphate dehydrogenase (NAD(+)) (EC 1.1.1.8). Genes: gpsA (LMG28138_02647, A0A6S7B688)
  sn-glycerol 3-phosphate + NAD(+) = dihydroxyacetone phosphate + NADH + H(+) [RHEA:11092]
  sn-glycerol 3-phosphate + NADP(+) = dihydroxyacetone phosphate + NADPH + H(+) [RHEA:11096]
